Organism: Nocardia puris. Proteins placed by automatic annotation (unreviewed entries).

Sub-pathway: NH(3) and pyruvate from L-alanine
Step 1 of 1: alanine dehydrogenase (EC 1.4.1.1). Genes: DFR74_12170 (A0A366CYP8), DFR74_106234 (A0A366DMA2)
  L-alanine + NAD(+) + H2O = pyruvate + NH4(+) + NADH + H(+) [RHEA:18405]

Pathway: L-alanine degradation via dehydrogenase pathway (amino-acid degradation) in Nocardia puris.
